Organism: Histoplasma capsulatum G186AR. Proteins placed by automatic annotation (unreviewed entries).

Member: diacylglycerol O-acyltransferase (EC 2.3.1.20). Genes: HCBG_09098 (C0P118)
  an acyl-CoA + a 1,2-diacyl-sn-glycerol = a triacyl-sn-glycerol + CoA [RHEA:10868]

Pathway: triacylglycerol biosynthesis (glycerolipid metabolism) in Histoplasma capsulatum G186AR.
